Organism: Chryseolinea soli KIS68-18, genome GCF_003589925.1 (Bacteroidota); 14 of 15 orthologous groups of one pathway present.

- NuoB, NADH:ubiquinone oxidoreductase 20 kD subunit (chain B) or related Fe-S oxidoreductase (COG0377; EC 7.1.1.2): D4L85_RS17180 (WP_119755458.1, 178 aa), D4L85_RS21100 (WP_073140458.1, 184 aa), D4L85_RS22520 (WP_073140895.1, 211 aa)
- NuoD, NADH:ubiquinone oxidoreductase 49 kD subunit (chain D) (COG0649; EC 7.1.1.2): D4L85_RS17190 (WP_119755460.1, 406 aa), D4L85_RS21110 (WP_119756169.1, 403 aa), D4L85_RS22525 (WP_119756420.1, 581 aa)
- NuoK, NADH:ubiquinone oxidoreductase subunit 11 or 4L (chain K) (COG0713; EC 7.1.1.2): D4L85_RS12850 (WP_119754687.1, 102 aa), D4L85_RS21145 (WP_073140479.1, 100 aa), D4L85_RS22560 (WP_073140906.1, 102 aa)
- NuoA, NADH:ubiquinone oxidoreductase subunit 3 (chain A) (COG0838; EC 7.1.1.2): D4L85_RS17175 (WP_119755457.1, 169 aa), D4L85_RS21095 (WP_073140455.1, 123 aa), D4L85_RS22515 (WP_119756419.1, 142 aa)
- NuoJ, NADH:ubiquinone oxidoreductase subunit 6 (chain J) (COG0839; EC 7.1.1.2): D4L85_RS12855 (WP_119754688.1, 172 aa), D4L85_RS21140 (WP_119756174.1, 167 aa), D4L85_RS22555 (WP_119756426.1, 175 aa)
- NuoC, NADH:ubiquinone oxidoreductase 27 kD subunit (chain C) (COG0852; EC 7.1.1.2): D4L85_RS17185 (WP_119755459.1, 161 aa), D4L85_RS21105 (WP_119756168.1, 166 aa), D4L85_RS22525 (WP_119756420.1, 581 aa)
- NuoH, NADH:ubiquinone oxidoreductase subunit 1 (chain H) (COG1005; EC 7.1.1.2): D4L85_RS12870 (WP_119754691.1, 360 aa), D4L85_RS21130 (WP_119756172.1, 350 aa), D4L85_RS22545 (WP_119756424.1, 320 aa)
- NuoN, NADH:ubiquinone oxidoreductase subunit 2 (chain N) (COG1007; EC 7.1.1.2): D4L85_RS12835 (WP_119754684.1, 494 aa), D4L85_RS21160 (WP_119756177.1, 457 aa), D4L85_RS22575 (WP_119756429.1, 477 aa)
- NuoM, NADH:ubiquinone oxidoreductase subunit 4 (chain M) (COG1008; EC 7.1.1.2): D4L85_RS12840 (WP_119754685.1, 537 aa), D4L85_RS21155 (WP_119756176.1, 488 aa), D4L85_RS22570 (WP_119756428.1, 511 aa)
- NuoL, Membrane H+-translocase/NADH:ubiquinone oxidoreductase subunit 5 (chain L)/Multisubunit Na+/H+ antiporter, MnhA subunit (COG1009; EC 7.1.1.2): D4L85_RS12845 (WP_119754686.1, 646 aa), D4L85_RS21150 (WP_119756175.1, 633 aa), D4L85_RS22565 (WP_119756427.1, 625 aa), D4L85_RS28510 (WP_119757499.1, 622 aa)
- NuoG, NADH dehydrogenase/NADH:ubiquinone oxidoreductase 75 kD subunit (chain G) (COG1034; EC 7.1.1.2): D4L85_RS21125 (WP_119756171.1, 335 aa), D4L85_RS22540 (WP_119756423.1, 906 aa)
- NuoI, Formate hydrogenlyase subunit 6/NADH:ubiquinone oxidoreductase 23 kD subunit (chain I) (COG1143; EC 7.1.1.2): D4L85_RS12860 (WP_119754689.1, 236 aa), D4L85_RS21135 (WP_119756173.1, 189 aa), D4L85_RS22550 (WP_119756425.1, 171 aa)
- NuoF, NADH:ubiquinone oxidoreductase, NADH-binding 51 kD subunit (chain F) (COG1894; EC 7.1.1.2): D4L85_RS21120 (WP_119756170.1, 454 aa), D4L85_RS22535 (WP_119756422.1, 420 aa)
- NuoE, NADH:ubiquinone oxidoreductase 24 kD subunit (chain E) (COG1905; EC 7.1.1.2): D4L85_RS21115 (WP_119758885.1, 171 aa), D4L85_RS22530 (WP_119756421.1, 154 aa)
Not found in this genome: NDUFA12 (COG3761)

Pathway or system: NADH dehydrogenase.
